Organism: Lacibacter sediminis S13-6-22, genome GCF_014168535.1 (Bacteroidota); 2 of 5 orthologous groups of one pathway present.

- XapA, Purine nucleoside phosphorylase (COG0005; EC 2.4.2.1): H4075_RS16195 (WP_182801872.1, 273 aa)
  (1) a purine D-ribonucleoside + phosphate = a purine nucleobase + alpha-D-ribose 1-phosphate. (2) a purine 2'-deoxy-D-ribonucleoside + phosphate = a purine nucleobase + 2-deoxy-alpha-D-ribose 1-phosphate
- HptA, Hypoxanthine-guanine phosphoribosyltransferase (COG0634; EC 2.4.2.8): H4075_RS03610 (WP_182804234.1, 181 aa)
  IMP + diphosphate = hypoxanthine + 5-phospho-alpha-D-ribose 1-diphosphate
Not found in this genome: DeoD (COG0813), Apt (COG0503), Hpt1 (COG2236)

Pathway or system: Purine salvage.
